Organism: Verticillium longisporum. Proteins placed by automatic annotation (unreviewed entries).

Sub-pathway: L-leucine from 3-methyl-2-oxobutanoate
Step 2 of 4: 3-isopropylmalate dehydratase (EC 4.2.1.33). Genes: BN1708_011329 (A0A0G4L047), BN1708_006071 (A0A0G4MHB5)
  (2R,3S)-3-isopropylmalate = (2S)-2-isopropylmalate [RHEA:32287]
Step 3 of 4: 3-isopropylmalate dehydrogenase (EC 1.1.1.85). Genes: BN1708_010901 (A0A0G4KVE8), BN1708_012469 (A0A0G4LA87), BN1708_006499 (A0A0G4MKH5), BN1708_006506 (A0A0G4MKN6)
  (2R,3S)-3-isopropylmalate + NAD(+) = 4-methyl-2-oxopentanoate + CO2 + NADH [RHEA:32271]

Pathway: L-leucine biosynthesis (amino-acid biosynthesis) in Verticillium longisporum.
